# maker-scaffold10539-snap-gene-0.6 targets (part 1 of 2)

Organism: Castanea mollissima
Source: PlantRegMap

Genes with the motif in their promoter (2565):
augustus_masked-scaffold00002-abinit-gene-1.1, augustus_masked-scaffold00011-abinit-gene-1.2, augustus_masked-scaffold00026-abinit-gene-1.2, augustus_masked-scaffold00032-abinit-gene-2.2, augustus_masked-scaffold00039-abinit-gene-1.10, augustus_masked-scaffold00051-abinit-gene-1.0, augustus_masked-scaffold00059-abinit-gene-1.7, augustus_masked-scaffold00062-abinit-gene-1.11, augustus_masked-scaffold00062-abinit-gene-1.15, augustus_masked-scaffold00074-abinit-gene-1.9, augustus_masked-scaffold00094-abinit-gene-1.3, augustus_masked-scaffold00105-abinit-gene-1.2, augustus_masked-scaffold00141-abinit-gene-1.5, augustus_masked-scaffold00146-abinit-gene-0.4, augustus_masked-scaffold00200-abinit-gene-0.13, augustus_masked-scaffold00206-abinit-gene-0.5, augustus_masked-scaffold00220-abinit-gene-1.6, augustus_masked-scaffold00223-abinit-gene-1.2, augustus_masked-scaffold00232-abinit-gene-0.8, augustus_masked-scaffold00325-abinit-gene-0.13, augustus_masked-scaffold00338-abinit-gene-0.7, augustus_masked-scaffold00355-abinit-gene-0.0, augustus_masked-scaffold00364-abinit-gene-1.1, augustus_masked-scaffold00396-abinit-gene-0.8, augustus_masked-scaffold00408-abinit-gene-0.8,
augustus_masked-scaffold00410-abinit-gene-0.9, augustus_masked-scaffold00416-abinit-gene-0.3, augustus_masked-scaffold00445-abinit-gene-1.5, augustus_masked-scaffold00507-abinit-gene-1.0, augustus_masked-scaffold00517-abinit-gene-0.6, augustus_masked-scaffold00522-abinit-gene-0.6, augustus_masked-scaffold00576-abinit-gene-0.4, augustus_masked-scaffold00609-abinit-gene-0.3, augustus_masked-scaffold00629-abinit-gene-0.5, augustus_masked-scaffold00630-abinit-gene-0.3, augustus_masked-scaffold00666-abinit-gene-0.2, augustus_masked-scaffold00682-abinit-gene-0.9, augustus_masked-scaffold00714-abinit-gene-0.10, augustus_masked-scaffold00744-abinit-gene-0.23, augustus_masked-scaffold00769-abinit-gene-0.14, augustus_masked-scaffold00815-abinit-gene-0.0, augustus_masked-scaffold00823-abinit-gene-0.7, augustus_masked-scaffold00832-abinit-gene-0.16, augustus_masked-scaffold00955-abinit-gene-0.0, augustus_masked-scaffold00974-abinit-gene-0.11, augustus_masked-scaffold00980-abinit-gene-0.8, augustus_masked-scaffold01107-abinit-gene-0.8, augustus_masked-scaffold01113-abinit-gene-0.9, augustus_masked-scaffold01118-abinit-gene-0.3, augustus_masked-scaffold01127-abinit-gene-0.4,
augustus_masked-scaffold01182-abinit-gene-0.14, augustus_masked-scaffold01244-abinit-gene-0.5, augustus_masked-scaffold01342-abinit-gene-0.7, augustus_masked-scaffold01346-abinit-gene-0.4, augustus_masked-scaffold01364-abinit-gene-0.1, augustus_masked-scaffold01366-abinit-gene-0.9, augustus_masked-scaffold01430-abinit-gene-0.9, augustus_masked-scaffold01434-abinit-gene-0.4, augustus_masked-scaffold01436-abinit-gene-0.10, augustus_masked-scaffold01441-abinit-gene-0.10, augustus_masked-scaffold01446-abinit-gene-0.3, augustus_masked-scaffold01474-abinit-gene-0.3, augustus_masked-scaffold01510-abinit-gene-0.2, augustus_masked-scaffold01519-abinit-gene-0.9, augustus_masked-scaffold01582-abinit-gene-0.11, augustus_masked-scaffold01640-abinit-gene-0.1, augustus_masked-scaffold01685-abinit-gene-0.6, augustus_masked-scaffold01690-abinit-gene-0.0, augustus_masked-scaffold01748-abinit-gene-0.1, augustus_masked-scaffold01788-abinit-gene-0.6, augustus_masked-scaffold01852-abinit-gene-0.5, augustus_masked-scaffold01871-abinit-gene-0.7, augustus_masked-scaffold01872-abinit-gene-0.1, augustus_masked-scaffold01880-abinit-gene-0.5, augustus_masked-scaffold01922-abinit-gene-0.6,
augustus_masked-scaffold01964-abinit-gene-0.2, augustus_masked-scaffold02040-abinit-gene-0.6, augustus_masked-scaffold02057-abinit-gene-0.10, augustus_masked-scaffold02124-abinit-gene-0.4, augustus_masked-scaffold02128-abinit-gene-0.0, augustus_masked-scaffold02146-abinit-gene-0.4, augustus_masked-scaffold02275-abinit-gene-0.3, augustus_masked-scaffold02311-abinit-gene-0.10, augustus_masked-scaffold02330-abinit-gene-0.3, augustus_masked-scaffold02384-abinit-gene-0.8, augustus_masked-scaffold02463-abinit-gene-0.2, augustus_masked-scaffold02493-abinit-gene-0.14, augustus_masked-scaffold02552-abinit-gene-0.0, augustus_masked-scaffold02569-abinit-gene-0.0, augustus_masked-scaffold02573-abinit-gene-0.3, augustus_masked-scaffold02587-abinit-gene-0.1, augustus_masked-scaffold02643-abinit-gene-0.1, augustus_masked-scaffold02675-abinit-gene-0.0, augustus_masked-scaffold02679-abinit-gene-0.9, augustus_masked-scaffold02737-abinit-gene-0.7, augustus_masked-scaffold02781-abinit-gene-0.0, augustus_masked-scaffold02785-abinit-gene-0.1, augustus_masked-scaffold02844-abinit-gene-0.4, augustus_masked-scaffold02894-abinit-gene-0.6, augustus_masked-scaffold02903-abinit-gene-0.8,
augustus_masked-scaffold02973-abinit-gene-0.5, augustus_masked-scaffold03013-abinit-gene-0.2, augustus_masked-scaffold03109-abinit-gene-0.2, augustus_masked-scaffold03121-abinit-gene-0.0, augustus_masked-scaffold03175-abinit-gene-0.1, augustus_masked-scaffold03196-abinit-gene-0.1, augustus_masked-scaffold03229-abinit-gene-0.5, augustus_masked-scaffold03279-abinit-gene-0.3, augustus_masked-scaffold03336-abinit-gene-0.0, augustus_masked-scaffold03365-abinit-gene-0.4, augustus_masked-scaffold03409-abinit-gene-0.1, augustus_masked-scaffold03544-abinit-gene-0.3, augustus_masked-scaffold03544-abinit-gene-0.6, augustus_masked-scaffold03580-abinit-gene-0.5, augustus_masked-scaffold03588-abinit-gene-0.4, augustus_masked-scaffold03687-abinit-gene-0.3, augustus_masked-scaffold03777-abinit-gene-0.0, augustus_masked-scaffold03903-abinit-gene-0.1, augustus_masked-scaffold03908-abinit-gene-0.7, augustus_masked-scaffold03931-abinit-gene-0.3, augustus_masked-scaffold04011-abinit-gene-0.1, augustus_masked-scaffold04239-abinit-gene-0.9, augustus_masked-scaffold04241-abinit-gene-0.3, augustus_masked-scaffold04298-abinit-gene-0.4, augustus_masked-scaffold04341-abinit-gene-0.2,
augustus_masked-scaffold04365-abinit-gene-0.0, augustus_masked-scaffold04478-abinit-gene-0.2, augustus_masked-scaffold04602-abinit-gene-0.6, augustus_masked-scaffold04656-abinit-gene-0.5, augustus_masked-scaffold04773-abinit-gene-0.2, augustus_masked-scaffold04905-abinit-gene-0.1, augustus_masked-scaffold04905-abinit-gene-0.3, augustus_masked-scaffold04946-abinit-gene-0.5, augustus_masked-scaffold04948-abinit-gene-0.0, augustus_masked-scaffold04983-abinit-gene-0.2, augustus_masked-scaffold05033-abinit-gene-0.0, augustus_masked-scaffold05141-abinit-gene-0.3, augustus_masked-scaffold05170-abinit-gene-0.2, augustus_masked-scaffold05358-abinit-gene-0.3, augustus_masked-scaffold05623-abinit-gene-0.1, augustus_masked-scaffold05655-abinit-gene-0.5, augustus_masked-scaffold05671-abinit-gene-0.1, augustus_masked-scaffold05865-abinit-gene-0.1, augustus_masked-scaffold05899-abinit-gene-0.3, augustus_masked-scaffold05933-abinit-gene-0.1, augustus_masked-scaffold06202-abinit-gene-0.3, augustus_masked-scaffold06236-abinit-gene-0.2, augustus_masked-scaffold06237-abinit-gene-0.1, augustus_masked-scaffold06299-abinit-gene-0.3, augustus_masked-scaffold06338-abinit-gene-0.2,
augustus_masked-scaffold06371-abinit-gene-0.5, augustus_masked-scaffold06372-abinit-gene-0.0, augustus_masked-scaffold06398-abinit-gene-0.0, augustus_masked-scaffold06477-abinit-gene-0.5, augustus_masked-scaffold06478-abinit-gene-0.1, augustus_masked-scaffold06541-abinit-gene-0.0, augustus_masked-scaffold06642-abinit-gene-0.3, augustus_masked-scaffold06726-abinit-gene-0.4, augustus_masked-scaffold06732-abinit-gene-0.1, augustus_masked-scaffold06862-abinit-gene-0.0, augustus_masked-scaffold06872-abinit-gene-0.1, augustus_masked-scaffold06933-abinit-gene-0.0, augustus_masked-scaffold06952-abinit-gene-0.7, augustus_masked-scaffold06979-abinit-gene-0.4, augustus_masked-scaffold07236-abinit-gene-0.3, augustus_masked-scaffold07510-abinit-gene-0.0, augustus_masked-scaffold07631-abinit-gene-0.1, augustus_masked-scaffold07698-abinit-gene-0.0, augustus_masked-scaffold07852-abinit-gene-0.2, augustus_masked-scaffold07929-abinit-gene-0.0, augustus_masked-scaffold07974-abinit-gene-0.0, augustus_masked-scaffold07988-abinit-gene-0.1, augustus_masked-scaffold08010-abinit-gene-0.2, augustus_masked-scaffold08159-abinit-gene-0.3, augustus_masked-scaffold08231-abinit-gene-0.4,
augustus_masked-scaffold08324-abinit-gene-0.0, augustus_masked-scaffold08414-abinit-gene-0.1, augustus_masked-scaffold08435-abinit-gene-0.4, augustus_masked-scaffold08721-abinit-gene-0.0, augustus_masked-scaffold08968-abinit-gene-0.1, augustus_masked-scaffold09151-abinit-gene-0.4, augustus_masked-scaffold09155-abinit-gene-0.1, augustus_masked-scaffold09190-abinit-gene-0.2, augustus_masked-scaffold09370-abinit-gene-0.3, augustus_masked-scaffold09506-abinit-gene-0.1, augustus_masked-scaffold09596-abinit-gene-0.3, augustus_masked-scaffold09815-abinit-gene-0.2, augustus_masked-scaffold10060-abinit-gene-0.4, augustus_masked-scaffold10172-abinit-gene-0.7, augustus_masked-scaffold10439-abinit-gene-0.0, augustus_masked-scaffold10561-abinit-gene-0.3, augustus_masked-scaffold10838-abinit-gene-0.3, augustus_masked-scaffold10982-abinit-gene-0.0, augustus_masked-scaffold11439-abinit-gene-0.2, augustus_masked-scaffold11546-abinit-gene-0.2, augustus_masked-scaffold11634-abinit-gene-0.1, augustus_masked-scaffold12189-abinit-gene-0.0, augustus_masked-scaffold12357-abinit-gene-0.0, augustus_masked-scaffold12425-abinit-gene-0.1, augustus_masked-scaffold12745-abinit-gene-0.0,
augustus_masked-scaffold12861-abinit-gene-0.2, augustus_masked-scaffold13275-abinit-gene-0.0, augustus_masked-scaffold13566-abinit-gene-0.0, augustus_masked-scaffold13572-abinit-gene-0.2, augustus_masked-scaffold13776-abinit-gene-0.2, augustus_masked-scaffold13811-abinit-gene-0.0, augustus_masked-scaffold13823-abinit-gene-0.2, augustus_masked-scaffold14030-abinit-gene-0.2, augustus_masked-scaffold14081-abinit-gene-0.2, augustus_masked-scaffold14136-abinit-gene-0.1, augustus_masked-scaffold14323-abinit-gene-0.0, augustus_masked-scaffold14678-abinit-gene-0.0, augustus_masked-scaffold14876-abinit-gene-0.0, augustus_masked-scaffold14957-abinit-gene-0.2, augustus_masked-scaffold15047-abinit-gene-0.1, augustus_masked-scaffold15514-abinit-gene-0.0, augustus_masked-scaffold15571-abinit-gene-0.2, augustus_masked-scaffold15659-abinit-gene-0.0, augustus_masked-scaffold15999-abinit-gene-0.1, augustus_masked-scaffold16173-abinit-gene-0.3, augustus_masked-scaffold16333-abinit-gene-0.0, augustus_masked-scaffold16667-abinit-gene-0.0, augustus_masked-scaffold16768-abinit-gene-0.1, augustus_masked-scaffold16812-abinit-gene-0.0, augustus_masked-scaffold16820-abinit-gene-0.0,
augustus_masked-scaffold16871-abinit-gene-0.0, augustus_masked-scaffold17887-abinit-gene-0.0, augustus_masked-scaffold17891-abinit-gene-0.2, augustus_masked-scaffold18080-abinit-gene-0.1, augustus_masked-scaffold18378-abinit-gene-0.1, augustus_masked-scaffold18584-abinit-gene-0.1, augustus_masked-scaffold19038-abinit-gene-0.0, augustus_masked-scaffold19234-abinit-gene-0.1, augustus_masked-scaffold19360-abinit-gene-0.1, augustus_masked-scaffold19367-abinit-gene-0.0, augustus_masked-scaffold19369-abinit-gene-0.1, augustus_masked-scaffold20192-abinit-gene-0.0, augustus_masked-scaffold20263-abinit-gene-0.0, augustus_masked-scaffold20420-abinit-gene-0.0, augustus_masked-scaffold20447-abinit-gene-0.0, augustus_masked-scaffold20675-abinit-gene-0.0, augustus_masked-scaffold21013-abinit-gene-0.0, augustus_masked-scaffold21904-abinit-gene-0.0, augustus_masked-scaffold22258-abinit-gene-0.2, augustus_masked-scaffold22425-abinit-gene-0.0, augustus_masked-scaffold23018-abinit-gene-0.0, augustus_masked-scaffold23028-abinit-gene-0.0, augustus_masked-scaffold23202-abinit-gene-0.0, augustus_masked-scaffold23919-abinit-gene-0.0, augustus_masked-scaffold24368-abinit-gene-0.0,
augustus_masked-scaffold25091-abinit-gene-0.0, augustus_masked-scaffold25367-abinit-gene-0.0, augustus_masked-scaffold25591-abinit-gene-0.0, augustus_masked-scaffold26852-abinit-gene-0.0, augustus_masked-scaffold27352-abinit-gene-0.0, augustus_masked-scaffold27698-abinit-gene-0.0, augustus_masked-scaffold28168-abinit-gene-0.0, augustus_masked-scaffold29052-abinit-gene-0.0, augustus_masked-scaffold29719-abinit-gene-0.0, augustus_masked-scaffold32043-abinit-gene-0.0, augustus_masked-scaffold32745-abinit-gene-0.0, augustus_masked-scaffold33565-abinit-gene-0.0, augustus_masked-scaffold34284-abinit-gene-0.0, augustus_masked-scaffold36235-abinit-gene-0.0, augustus_masked-scaffold37360-abinit-gene-0.0, augustus_masked-scaffold40257-abinit-gene-0.0, augustus_masked-scaffold40359-abinit-gene-0.0, g10006, g10018, g10023, g10032, g1020, g10200, g10457, g1058,
g10618, g10651, g10721, g10732, g10765, g10871, g1088, g10928, g10953, g10975, g10976, g10977, g10998, g11044, g11180, g11203, g11221, g11265, g1129, g1140, g11418, g11421, g11513, g11562, g11580,
g11598, g11621, g1163, g11635, g11641, g11710, g11721, g11765, g11811, g11853, g11890, g11960, g11968, g11994, g12015, g12073, g1210, g1212, g12149, g1221, g12317, g12367, g12477, g12486, g12563,
g12707, g12727, g1279, g12874, g1289, g12936, g12967, g13045, g13092, g13114, g13119, g13160, g13163, g1320, g13201, g13257, g13392, g13417, g13433, g13443, g1347, g13537, g13602, g13634, g13668,
g13702, g13714, g13742, g13794, g13850, g13854, g13863, g13872, g13958, g13991, g14049, g14057, g14062, g14276, g143, g1430, g14305, g14327, g14402, g14455, g14506, g14507, g14513, g14535, g14556,
g14640, g1467, g14718, g14724, g14752, g14817, g14827, g14853, g1489, g14984, g14988, g1499, g15044, g15054, g15063, g15073, g15090, g151, g1510, g15126, g15133, g15137, g15145, g15266, g15274,
g15325, g15329, g1533, g15333, g1534, g1545, g15450, g15505, g15556, g15574, g15615, g15659, g15674, g15706, g15740, g15762, g1580, g15853, g15866, g15896, g15926, g15936, g16028, g16116, g1612,
g16126, g16176, g16182, g1621, g16210, g16266, g16279, g16400, g16496, g16575, g16592, g16641, g16698, g16714, g16776, g16802, g16815, g16893, g16926, g16958, g16975, g16998, g17061, g17080, g17096,
g17102, g17105, g17126, g17131, g17155, g17207, g17220, g17262, g17287, g1735, g17395, g17400, g17510, g17531, g17554, g17562, g17592, g17636, g17647, g17666, g17697, g17730, g17734, g17752, g17831,
g17837, g17877, g17889, g179, g17983, g1800, g18065, g18104, g18122, g18143, g18212, g18257, g18279, g18327, g18368, g18369, g18381, g18441, g18450, g18460, g18581, g18651, g18680, g18701, g18748,
g18773, g18786, g1883, g18843, g18904, g1891, g18958, g18971, g18972, g1917, g19283, g19285, g19303, g19339, g19404, g19486, g19590, g19695, g19711, g19778, g1991, g1993, g19993, g19996, g20057,
g20135, g20141, g20149, g20183, g20205, g20219, g20232, g2027, g20324, g20552, g20590, g20625, g20632, g20661, g20677, g20679, g20685, g20754, g20830, g20831, g20878, g20955, g20959, g21001, g21006,
g21057, g21062, g21083, g2119, g21235, g21253, g21308, g21344, g21352, g2137, g21380, g21382, g21385, g21445, g21496, g21503, g2159, g21850, g21890, g21924, g21967, g21969, g21971, g21996, g22058,
g22103, g2212, g2215, g22160, g22232, g22324, g22339, g22363, g22388, g22459, g22471, g22531, g22549, g22644, g22651, g22666, g2268, g22681, g22704, g22739, g22828, g22853, g22893, g22942, g22952,
g22977, g23104, g23311, g2337, g23493, g23497, g23516, g23557, g23632, g23684, g23725, g23735, g23770, g23837, g23994, g24010, g24057, g24063, g24099, g24111, g24125, g24130, g24149, g24155, g24159,
g2416, g24220, g24243, g24250, g24386, g24406, g24434, g24476, g24521, g24579, g24634, g24698, g24701, g24732, g24749, g2488, g24910, g2494, g24977, g24989, g25107, g2519, g25270, g25344, g25483,
g25542, g25579, g25583, g25645, g25654, g25660, g25661, g25710, g25723, g25837, g25847, g25861, g25917, g25935, g25951, g25973, g26085, g26115, g2620, g26201, g26212, g26247, g26371, g26404, g26409,
g2641, g26414, g26432, g26547, g26548, g26573, g26707, g26743, g26785, g27030, g27041, g27119, g27120, g27148, g27270, g27402, g2747, g27493, g27497, g27555, g27570, g27618, g27682, g27697, g27710,
g27758, g27824, g27832, g27924, g27932, g27956, g27958, g28139, g28151, g2816, g28168, g28173, g28189, g28299, g2836, g2839, g28410, g28451, g28477, g28495, g28498, g28517, g28529, g28537, g28538,
g28561, g28574, g28577, g28695, g28759, g28831, g28875, g28925, g28956, g28987, g2909, g29092, g29146, g29161, g29213, g29216, g29237, g29264, g29286, g2929, g29309, g29336, g29375, g29428, g29465,
g29521, g29622, g29657, g29660, g29677, g29682, g29721, g29730, g29777, g29787, g29788, g29826, g2992, g29946, g30008, g30051, g30101, g30113, g30125, g30140, g30171, g3019, g30223, g30225, g30350,
g30375, g30484, g30499, g3052, g30559, g30702, g30832, g30859, g30887, g31071, g31078, g31085, g31096, g3111, g31177, g31188, g31221, g31224, g31256, g31283, g31288, g31412, g31416, g31458, g31501,
g31582, g31585, g31629, g31634, g31671, g31717, g3176, g31774, g31911, g31939, g31940, g31967, g32008, g32030, g32056, g32117, g322, g32294, g32334, g3240, g32461, g32558, g32559, g32562, g32608,
g32800, g3283, g32859, g32939, g3299, g33045, g33079, g33112, g33134, g33194, g33218, g33298, g33350, g3340, g33436, g33457, g33483, g33541, g33549, g33686, g33687, g33698, g33750, g33751, g33754,
g33759, g33852, g33860, g33925, g33971, g33973, g33991, g34035, g34046, g3409, g34101, g3412, g34144, g34183, g34209, g3423, g34269, g34290, g34322, g34335, g34378, g34380, g34419, g34443, g34472,
g34473, g34515, g34556, g34567, g34626, g3469, g34700, g34717, g3482, g34832, g34844, g34996, g35040, g3507, g35121, g3518, g35198, g35222, g35251, g35281, g35346, g35372, g35380, g3540, g35439,
g35457, g35504, g35540, g35567, g35580, g35583, g35584, g3564, g35694, g35788, g35832, g35891, g35913, g35917, g35953, g35955, g36016, g36027, g36088, g3624, g36281, g36318, g36349, g36393, g36472,
g365, g36574, g36579, g36598, g3661, g36622, g36641, g36711, g368, g36806, g36846, g36858, g3687, g36880, g36993, g36996, g37048, g37056, g37059, g37072, g37092, g37202, g37253, g37256, g37380,
g37381, g37426, g37454, g37528, g37602, g37604, g37614, g37703, g37724, g37725, g37826, g37828, g37951, g37958, g37968, g38003, g3802, g38067, g38140, g38190, g38213, g38259, g38280, g38299, g3835,
g38358, g38413, g38516, g38556, g38592, g38605, g38659, g38702, g38709, g38716, g38745, g38756, g38820, g38825, g38837, g38881, g38912, g38918, g39156, g39180, g39259, g39261, g39268, g39294, g39337,
g39353, g39358, g39444, g39595, g39746, g39820, g39927, g39966, g3999, g400, g40028, g40035, g40036, g40040, g4005, g40087, g40138, g40218, g40227, g40241, g40245, g4027, g40374, g4038, g40411,
g40432, g40505, g40622, g40626, g40672, g40684, g40695, g40696, g40697, g40736, g4087, g40968, g4099, g41008, g41033, g41041, g41050, g4109, g41102, g41103, g4117, g4118, g41276, g41303, g41321,
g41378, g41386, g41397, g41400, g4144, g41497, g41523, g41529, g41577, g41620, g41627, g41636, g41640, g41772, g4186, g41864, g41908, g41930, g41971, g41994, g42128, g42190, g42226, g42270, g42339,
g42508, g42558, g42643, g42646, g42665, g42786, g42914, g42937, g42939, g42997, g43028, g43095, g43118, g43141, g43256, g43320, g4334, g43484, g4353, g43557, g43670, g43681, g43684, g43707, g43715,
g43763, g43779, g43816, g43831, g4384, g43872, g43875, g4392, g44035, g44049, g44126, g44299, g443, g44309, g44398, g44424, g44459, g44464, g44471, g44521, g44533, g44574, g44575, g44588, g44598,
g44672, g44759, g44788, g44806, g44821, g44833, g44890, g45073, g4514, g45144, g45156, g45159, g45229, g45243, g45284, g45334, g45345, g4539, g45460, g45472, g45592, g45623, g45625, g45805, g45840,
g45865, g45875, g45896, g45900, g45911, g45962, g46024, g46055, g46090, g46158, g46203, g46232, g46239, g46250, g4640, g46411, g46430, g46537, g46658, g46691, g46740, g46819, g46822, g46834, g46877,
g46926, g46933, g47014, g47027, g47089, g47090, g47102, g47159, g47174, g47210, g47239, g47274, g47325, g47352, g47456, g47478, g47495, g4765, g47683, g47702, g47722, g47724, g4780, g47833, g47845,
g47862, g47884, g47885, g47916, g47929, g47962, g4805, g48074, g48095, g48108, g48176, g48190, g48198, g482, g48252, g48301, g48318, g4833, g48365, g48371, g48380, g485, g48511, g48588, g48658,
g48730, g48865, g48869, g48878, g48887, g4889, g49014, g49022, g49071, g49072, g49133, g49170, g49172, g49173, g49178, g49232, g4924, g49264, g49345, g49359, g49389, g49395, g49451, g49477, g49487,
g49513, g49541, g49561, g49607, g49644, g49745, g49766, g4977, g498, g49815, g49831, g49862, g49893, g50025, g50052, g5007, g50108, g50176, g502, g50222, g50233, g50239, g50265, g50269, g50304,
g50367, g50434, g50490, g5058, g50723, g50729, g50763, g50797, g50802, g50823, g50957, g50978, g50988, g51085, g51133, g51150, g51158, g51217, g51278, g51324, g51327, g51364, g51385, g51445, g51472,
g51594, g51693, g51754, g51808, g5189, g51950, g51990, g51998, g52005, g52044, g52063, g52069, g52089, g52203, g52239, g52334, g52352, g52391, g52444, g52460, g52490, g52507, g52517, g52646, g52701,
g52723, g52793, g52798, g52876, g52962, g52975, g53006, g53012, g53105, g53135, g53138, g5330, g53301, g53369, g53375, g53397, g53456, g53548, g53586, g5363, g53679, g53711, g53771, g53809, g53815,
g53833, g53906, g53915, g53927, g53950, g53970, g53985, g54086, g54107, g54143, g5418, g54204, g54272, g54287, g54386, g54403, g54493, g54606, g54616, g54641, g54645, g54698, g54714, g54715, g54760,
g54832, g54889, g54965, g55039, g55092, g55181, g55224, g55226, g55285, g55309, g55330, g55359, g55373, g55437, g55533, g55539, g55565, g55650, g55672, g55743, g55817, g55818, g55910, g55913, g55919,
g55921, g55953, g56037, g56051, g56059, g56155, g56176, g56348, g5636, g56365, g56390, g56462, g56474, g56770, g56834, g56853, g56870, g56888, g56891, g56921, g56945, g57000, g5704, g57051, g57096,
g57102, g57179, g57213, g57222, g57234, g57316, g57322, g57422, g57494, g57599, g57655, g57720, g57763, g57794, g57813, g5782, g5786, g5796, g57965, g5798, g58004, g58054, g58120, g58123, g58161,
g58241, g58280, g58342, g58362, g5837, g58393, g58397, g58431, g58451, g58487, g58594, g58664, g58696, g58814, g58829, g58869, g59024, g59037, g59050, g59157, g59164, g59194, g59205, g59206, g59237,
g5930, g5931, g59382, g59433, g5952, g59535, g5954, g59586, g59635, g59688, g59703, g59724, g5974, g59776, g59814, g59879, g59894, g59907, g5998, g60017, g60049, g6006, g60215, g6022, g60318,
g60319, g60320, g60342, g60356, g60383, g60429, g6043, g6044, g60509, g60551, g60590, g60596, g60609, g60617, g60634, g60660, g60688, g6070, g60710, g60713, g60721, g60764, g60801, g60807, g60827,
g60838, g60858, g60891, g60923, g60968, g60975, g60998, g61036, g61050, g61097, g61135, g61154, g61280, g61445, g61456, g61546, g61614, g61835, g61961, g61963, g6200, g62010, g62011, g62176, g62220,
g62222, g62254, g62258, g62339, g62405, g62440, g62461, g62475, g62490, g62494, g62507, g6257, g6270, g62733, g62738, g62896, g6298, g63045, g63076, g63079, g63158, g63181, g63200, g63204, g6321,
g63216, g6323, g63230, g63231, g63304, g63377, g63535, g63578, g63610, g63632, g63701, g6373, g63789, g64026, g64053, g64102, g6421, g64213, g64253, g64273, g6432, g64452, g64499, g64570, g64616,
g64668, g64679, g64709, g64715, g64735, g6478, g64796, g6480, g64839, g64920, g64947, g65092, g65098, g65109, g65327, g65381, g65382, g65428, g65432, g6546, g6547, g65479, g65481, g65490, g65615,
g65628, g65800, g65844, g6589, g65967, g6597, g66026, g66058, g66221, g66231, g66357, g66404, g66414, g66426, g66475, g66560, g66574, g66578, g66604, g66697, g66875, g66952, g67014, g67021, g67074,
g67088, g6713, g67137, g67140, g67203, g67208, g67217, g67220, g6724, g67268, g67325, g67337, g67354, g67356, g6741, g67431, g67433, g67449, g67455, g67512, g67702, g67787, g679, g67914, g68013,
g68034, g68040, g6806, g6810, g68123, g68151, g68156, g68157, g68310, g6836, g68403, g68438, g68444, g68468, g68545, g68667, g6871, g68714, g68788, g68813, g68872, g68976, g69023, g69027, g69133,
g69185, g69218, g6922, g6926, g69323, g69357, g69379, g69398, g69470, g69521, g69523, g69659, g69682, g69702, g69713, g69781, g69803, g69818, g69823, g69841, g69843, g69982, g70058, g70067, g7009,
g70117, g70134, g70145, g70216, g70228, g70229, g70252, g70258, g70259, g70266, g7031, g7037, g70383, g70438, g70466, g7049, g7052, g70585, g706, g70610, g7072, g70767, g70817, g70826, g70869,
g70993, g71155, g71229, g71358, g7155, g71712, g71872, g7198, g72049, g72121, g72318, g72508, g72525, g72673, g72700, g72865, g72869, g72983, g72986, g73128, g73202, g7326, g7336, g73361, g73399,
g7340, g73410, g73427, g7353, g73547, g73555, g73557, g7375, g7383, g73901, g73945, g74, g74037, g74098, g7412, g74180, g74469, g7449, g74620, g74753, g74806, g74810, g74849, g74919, g7499,
g7505, g75084, g75101, g75179, g75338, g75434, g75449, g7578, g75886, g75889, g75931, g75953, g76059, g76066, g76069, g7625, g76288, g76318, g76475, g76710, g76733, g76848, g76938, g76987, g7704,
g7714, g77208, g77297, g77321, g77555, g77700, g7772, g7788, g7811, g7814, g78421, g78563, g7891, g78920, g78960, g78974, g79150, g7939, g79811, g7983, g79915, g7993, g80057, g80175, g807,
g818, g8188, g8209, g8244, g8277, g8292, g8331, g8448, g8493, g8541, g8555, g8588, g8603, g8675, g870, g8744, g8757, g8789, g8790, g8962, g8979, g8982, g9009, g9011, g9078,
g9100, g9107, g9108, g9155, g9187, g9332, g9418, g9423, g943, g9476, g9559, g9587, g9594, g9635, g9663, g9686, g9688, g972, g9748, g9768, g9780, g999, g9994, maker-scaffold00002-augustus-gene-0.41, maker-scaffold00022-augustus-gene-1.33,
maker-scaffold00033-snap-gene-2.11, maker-scaffold00042-snap-gene-1.42, maker-scaffold00043-augustus-gene-1.40, maker-scaffold00045-snap-gene-1.66, maker-scaffold00045-snap-gene-1.67, maker-scaffold00054-augustus-gene-1.45, maker-scaffold00060-snap-gene-1.69, maker-scaffold00078-snap-gene-1.48, maker-scaffold00091-snap-gene-0.43, maker-scaffold00093-snap-gene-0.50, maker-scaffold00094-snap-gene-1.49, maker-scaffold00097-augustus-gene-0.32, maker-scaffold00110-snap-gene-0.43, maker-scaffold00128-augustus-gene-1.30, maker-scaffold00130-augustus-gene-0.27, maker-scaffold00133-snap-gene-1.27, maker-scaffold00134-snap-gene-1.30, maker-scaffold00154-augustus-gene-1.25, maker-scaffold00157-augustus-gene-0.49, maker-scaffold00159-snap-gene-1.23, maker-scaffold00164-snap-gene-1.58, maker-scaffold00176-snap-gene-1.25, maker-scaffold00186-snap-gene-0.41, maker-scaffold00188-augustus-gene-1.32, maker-scaffold00203-augustus-gene-1.18
